# Nucleotide excision repair - Piscinibacter gummiphilus
KEGG pathway rgu03420
Organism: Piscinibacter gummiphilus (Prokaryotes > Bacteria > Betaproteobacteria > Piscinibacter)
Derived from the reference map by orthology, which does not show that the pathway is active here.
Class: Genetic Information Processing > Replication and repair

[Genes]
- A4W93_15520: transcription-repair coupling factor [K03723; EC 5.6.2.4]
- A4W93_01360: excinuclease ABC subunit
- A4W93_09585: excinuclease ABC subunit
- A4W93_25220: excinuclease ABC subunit
- A4W93_09325: excinuclease ABC subunit
- A4W93_16555: excinuclease ABC subunit
